# ibutilide pharmacodynamics pathway

Organism: Pan paniscus
Source: Rat Genome Database Pathway Ontology annotations
Evidence codes: ISO sequence orthology

The pathway of ibutilide-target interaction and of the biochemical or physiological responses to drug. The drug is an antiarrhythmic agent. Genetic variations can cause differences in the response of the organism to the drug.

Genes annotated directly: ISO from SMPDB (60):
- ABCC8 (ATP binding cassette subfamily C member 8)
- ABCC9 (ATP binding cassette subfamily C member 9)
- ADRB1 (adrenoceptor beta 1)
- AGTR1 (angiotensin II receptor type 1)
- ALG10B (ALG10 alpha-1,2-glucosyltransferase B)
- ATP1A1 (ATPase Na+/K+ transporting subunit alpha 1)
- ATP1A2 (ATPase Na+/K+ transporting subunit alpha 2)
- ATP1A3 (ATPase Na+/K+ transporting subunit alpha 3)
- ATP1A4 (ATPase Na+/K+ transporting subunit alpha 4)
- ATP1B1 (ATPase Na+/K+ transporting subunit beta 1)
- ATP1B2 (ATPase Na+/K+ transporting subunit beta 2)
- ATP1B3 (ATPase Na+/K+ transporting subunit beta 3)
- ATP1B4 (ATPase Na+/K+ transporting family member beta 4)
- ATP2A2 (ATPase sarcoplasmic/endoplasmic reticulum Ca2+ transporting 2)
- CACNA1C (calcium voltage-gated channel subunit alpha1 C)
- CACNA1G (calcium voltage-gated channel subunit alpha1 G)
- CACNA1H (calcium voltage-gated channel subunit alpha1 H)
- CACNA2D2 (calcium voltage-gated channel auxiliary subunit alpha2delta 2)
- CACNB1 (calcium voltage-gated channel auxiliary subunit beta 1)
- CALM1 (calmodulin 1)
- CHRM2 (cholinergic receptor muscarinic 2)
- DLG1 (discs large MAGUK scaffold protein 1)
- FXYD2 (FXYD domain containing ion transport regulator 2)
- HCN4 (hyperpolarization activated cyclic nucleotide gated potassium channel 4)
- ITPR1 (inositol 1,4,5-trisphosphate receptor type 1)
- KCNA5 (potassium voltage-gated channel subfamily A member 5)
- KCND3 (potassium voltage-gated channel subfamily D member 3)
- KCNE1 (potassium voltage-gated channel subfamily E regulatory subunit 1)
- KCNE2 (potassium voltage-gated channel subfamily E regulatory subunit 2)
- KCNH2 (potassium voltage-gated channel subfamily H member 2)
- KCNIP2 (potassium voltage-gated channel interacting protein 2)
- KCNJ11 (potassium inwardly rectifying channel subfamily J member 11)
- KCNJ2 (potassium inwardly rectifying channel subfamily J member 2)
- KCNJ3 (potassium inwardly rectifying channel subfamily J member 3)
- KCNJ4 (potassium inwardly rectifying channel subfamily J member 4)
- KCNJ5 (potassium inwardly rectifying channel subfamily J member 5)
- KCNJ8 (potassium inwardly rectifying channel subfamily J member 8)
- KCNK1 (potassium two pore domain channel subfamily K member 1)
- KCNQ1 (potassium voltage-gated channel subfamily Q member 1)
- MYLK (myosin light chain kinase)
- PLCB1 (phospholipase C beta 1)
- PLN (phospholamban)
- PRKACA (protein kinase cAMP-activated catalytic subunit alpha)
- PRKAR1A (protein kinase cAMP-dependent type I regulatory subunit alpha)
- RYR2 (ryanodine receptor 2)
- SCN5A (sodium voltage-gated channel alpha subunit 5)
- SLC8A1 (solute carrier family 8 member A1)
- SNTA1 (syntrophin alpha 1)
- SNTB1 (syntrophin beta 1)
- SNTB2 (syntrophin beta 2)
- TNNC1 (troponin C1, slow skeletal and cardiac type)
- TNNC2 (troponin C2, fast skeletal type)
- TNNI1 (troponin I1, slow skeletal type)
- TNNI2 (troponin I2, fast skeletal type)
- TNNI3 (troponin I3, cardiac type)
- TNNT1 (troponin T1, slow skeletal type)
- TNNT2 (troponin T2, cardiac type)
- TNNT3 (troponin T3, fast skeletal type)
- TPM1 (tropomyosin 1)
- TPM2 (tropomyosin 2)

Identifier: PW:0001990
Parent terms: is a ibutilide drug pathway
